AGORA2 Porphyromonas uenonis DSM 23387: Transport, extracellular
Organism: Porphyromonas uenonis DSM 23387
3 reactions.
Reactions are grouped by the subsystem they have in other AGORA2 strains.

1. cholesterol diffusion extracellular to periplasm
   cholesterol [extracellular] <=> cholesterol [periplasm]

2. Orotate diffusion extracellular to periplasm
   Orotate [extracellular] <=> Orotate [periplasm]

3. Pyridoxal 5-phosphate diffusion extracellular to periplasm
   Pyridoxal 5-phosphate [extracellular] <=> Pyridoxal 5-phosphate [periplasm]